# Coenzyme metabolism > thiamine pyrophosphate biosynthesis > thiazole moiety > hydroxyethylthiazole kinase (HETK)

Organism: Chenopodium quinoa
Source: MapMan bin assignment (MapMan store resource 546)

Genes assigned to this bin (2):
- aur62035321-ra
- aur62035928-ra

Identifier: 7.2.2.2
Parent bin: Coenzyme metabolism > thiamine pyrophosphate biosynthesis > thiazole moiety
